L-lysine biosynthesis via DAP pathway in Mycobacterium numidiamassiliense

Class: Amino-acid biosynthesis. Proteins placed by automatic annotation (unreviewed entries).

Sub-pathway: (S)-tetrahydrodipicolinate from L-aspartate
Step 1 of 4: aspartate kinase (EC 2.7.2.4). Genes: MNAB215_2123 (A0A2U3P851)
  L-aspartate + ATP = 4-phospho-L-aspartate + ADP [RHEA:23776]
Step 2 of 4: aspartate-semialdehyde dehydrogenase (EC 1.2.1.11). Genes: asd (MNAB215_2124, A0A2U3P865)
  L-aspartate 4-semialdehyde + phosphate + NADP(+) = 4-phospho-L-aspartate + NADPH + H(+) [RHEA:24284]
Step 3 of 4: 4-hydroxy-tetrahydrodipicolinate synthase (EC 4.3.3.7). Genes: MNAB215_5691 (A0A2U3PIH1)
  L-aspartate 4-semialdehyde + pyruvate = (2S,4S)-4-hydroxy-2,3,4,5-tetrahydrodipicolinate + H2O + H(+) [RHEA:34171]
Step 4 of 4: 4-hydroxy-tetrahydrodipicolinate reductase (EC 1.17.1.8). Genes: dapB (MNAB215_5713, A0A2U3PI88)
  (S)-2,3,4,5-tetrahydrodipicolinate + NAD(+) + H2O = (2S,4S)-4-hydroxy-2,3,4,5-tetrahydrodipicolinate + NADH + H(+) [RHEA:35323]
  (S)-2,3,4,5-tetrahydrodipicolinate + NADP(+) + H2O = (2S,4S)-4-hydroxy-2,3,4,5-tetrahydrodipicolinate + NADPH + H(+) [RHEA:35331]

Sub-pathway: DL-2,6-diaminopimelate from LL-2,6-diaminopimelate
Step 1 of 1: diaminopimelate epimerase (EC 5.1.1.7). Genes: dapF (MNAB215_5660, A0A2U3PI42)
  (2S,6S)-2,6-diaminopimelate = meso-2,6-diaminopimelate [RHEA:15393]

Sub-pathway: L-lysine from DL-2,6-diaminopimelate
Step 1 of 1: diaminopimelate decarboxylase (EC 4.1.1.20). Genes: lysA (MNAB215_2070, A0A2U3P800), lysA (MNAB215_3356, A0A2U3PBN7), MNAB215_3718 (A0A2U3PCP7)
  meso-2,6-diaminopimelate + H(+) = L-lysine + CO2 [RHEA:15101]
